One subsystem of EMBL GEMs Clostridium cylindrosporum DSM 605, a genome-scale metabolic model of Clostridium cylindrosporum DSM 605: 69 reactions and 76 genes.
The model file names no subsystems; reactions are grouped by the subsystem or pathway that their identifiers have in BiGG, VMH, KEGG or MetaCyc, so a group may be only a fragment of its pathway.

reaction | equation | compartment | EC | gene rule | PMID
2 Phosphoglycolate transport inout via proton symport | H+ [extracellular space] + 2-Phosphoglycolate [extracellular space] <-> 2-Phosphoglycolate [cytosol] + H+ [cytosol] | several | - | - | -
Adenosine transport in via proton symport | Adenosine [extracellular space] + H+ [extracellular space] -> Adenosine [cytosol] + H+ [cytosol] | several | - | WP_048570299.1 | -
Agmatine/putrescine antiporter (periplasm) | Putrescine [cytosol] + Agmatine [periplasm] <-> Agmatine [cytosol] + Putrescine [periplasm] | several | - | WP_048571432.1 | -
L aspartate reversible transport via proton symport | L-Aspartate [extracellular space] + H+ [extracellular space] <-> L-Aspartate [cytosol] + H+ [cytosol] | several | - | WP_048570266.1 | -
Beta Alanine transport in via proton symport | Beta-Alanine [extracellular space] + H+ [extracellular space] -> Beta-Alanine [cytosol] + H+ [cytosol] | several | - | WP_048571184.1 | -
Calcium efflux  via ABC system | ATP [cytosol] + Calcium [cytosol] + H2O [cytosol] -> ADP [cytosol] + H+ [cytosol] + Phosphate [cytosol] + Calcium [extracellular space] | several | 3.6.3, 3.6.3.8 | WP_048570831.1 | -
Calcium transport inout via proton antiporter | Calcium [cytosol] + H+ [extracellular space] <-> H+ [cytosol] + Calcium [extracellular space] | several | - | WP_048571413.1 | -
Cadmium transport out via ABC system | ATP [cytosol] + Cadmium [cytosol] + H2O [cytosol] -> ADP [cytosol] + H+ [cytosol] + Phosphate [cytosol] + Cadmium [extracellular space] | several | 3.6.3.46 | WP_048569908.1 | -
Choline transport via ABC system | ATP [cytosol] + H2O [cytosol] + Choline [extracellular space] -> ADP [cytosol] + Choline [cytosol] + H+ [cytosol] + Phosphate [cytosol] | several | - | WP_053083246.1 and WP_082141678.1 | -
Choline sulfate transport in via ABC system | ATP [cytosol] + H2O [cytosol] + Choline sulfate [extracellular space] -> ADP [cytosol] + H+ [cytosol] + Phosphate [cytosol] + Choline sulfate [cytosol] | several | - | - | -
Chromate transport out via proton antiport | H+ [extracellular space] + Chromate [cytosol] -> H+ [cytosol] + Chromate [extracellular space] | several | - | - | -
Cytosine transport in via proton symport | Cytosine [extracellular space] + H+ [extracellular space] -> Cytosine [cytosol] + H+ [cytosol] | several | - | WP_048570299.1 | -
Copper export via ATPase | ATP [cytosol] + Cu2+ [cytosol] + H2O [cytosol] -> ADP [cytosol] + H+ [cytosol] + Phosphate [cytosol] + Cu2+ [extracellular space] | several | 3.6.3.4 | WP_048570362.1 | -
Cys Gly transport in via symport | Cys-Gly [extracellular space] + H+ [extracellular space] -> Cys-Gly [cytosol] + H+ [cytosol] | several | - | - | -
L cystine transport via ABC system | ATP [cytosol] + H2O [cytosol] + L-Cystathionine [extracellular space] -> ADP [cytosol] + L-Cystathionine [cytosol] + H+ [cytosol] + Phosphate [cytosol] | several | - | - | -
D-alanine transport via proton symport | D-Alanine [extracellular space] + H+ [extracellular space] <-> D-Alanine [cytosol] + H+ [cytosol] | several | - | WP_048570448.1 | -
Dodecanoate transport via proton symport | Dodecanoate (n-C12:0) [periplasm] + H+ [periplasm] -> Dodecanoate (n-C12:0) [cytosol] + H+ [cytosol] | several | - | - | -
D-serine transport via proton symport | H+ [extracellular space] + D-Serine [extracellular space] <-> H+ [cytosol] + D-Serine [cytosol] | several | - | WP_048570448.1 | -
Iron (II) transport via ABC system | ATP [cytosol] + H2O [cytosol] + Fe2+ [extracellular space] -> ADP [cytosol] + Fe2+ [cytosol] + H+ [cytosol] + Phosphate [cytosol] | several | - | WP_048570981.1 or WP_048571525.1 or WP_082141799.1 | -
Iron (III) transport via ABC system | ATP [cytosol] + H2O [cytosol] + Fe3+ [extracellular space] -> ADP [cytosol] + Fe3+ [cytosol] + H+ [cytosol] + Phosphate [cytosol] | several | 3.6.3.30 | (WP_048569575.1 and WP_048570451.1 and WP_082141764.1) or (WP_048570451.1 and WP_048570452.1 and WP_082141764.1) or (WP_048570451.1 and WP_048570543.1 and WP_082141764.1) | -
Formate transport in via proton symport | Formate [extracellular space] + H+ [extracellular space] -> Formate [cytosol] + H+ [cytosol] | several | - | WP_048569478.1 | -
Galactitol transport via PEP:Pyr PTS | Phosphoenolpyruvate [cytosol] + Galactitol [extracellular space] -> Galactitol 1-phosphate [cytosol] + Pyruvate [cytosol] | several | - | - | -
D-glucuronate transport via proton symport, reversible | D-Glucuronate [extracellular space] + H+ [extracellular space] <-> D-Glucuronate [cytosol] + H+ [cytosol] | several | - | - | -
L-glutamine transport via ABC system | ATP [cytosol] + H2O [cytosol] + L-Glutamine [extracellular space] -> ADP [cytosol] + L-Glutamine [cytosol] + H+ [cytosol] + Phosphate [cytosol] | several | 3.6.3.21 | WP_048570621.1 and WP_048570622.1 and WP_048570623.1 and WP_048570624.1 | -
L-glutamate transport via ABC system | ATP [cytosol] + H2O [cytosol] + L-Glutamate [extracellular space] -> ADP [cytosol] + L-Glutamate [cytosol] + H+ [cytosol] + Phosphate [cytosol] | several | 3.6.3.21 | WP_048569212.1 and WP_048569213.1 | -
L glutamate transport via proton symport  reversible | L-Glutamate [extracellular space] + H+ [extracellular space] <-> L-Glutamate [cytosol] + H+ [cytosol] | several | - | WP_048570266.1 or WP_048570375.1 or WP_048570562.1 | -
Na+/glutamate symport | L-Glutamate [extracellular space] + Sodium [extracellular space] -> L-Glutamate [cytosol] + Sodium [cytosol] | several | - | WP_048570266.1 or WP_048570375.1 or WP_048570376.1 or WP_048570562.1 | -
Glycine betaine transport via ABC system | ATP [cytosol] + H2O [cytosol] + Glycine betaine [extracellular space] -> ADP [cytosol] + Glycine betaine [cytosol] + H+ [cytosol] + Phosphate [cytosol] | several | - | WP_053083246.1 and WP_082141678.1 | -
Glycine betaine transport via proton symport, reversible | Glycine betaine [extracellular space] + H+ [extracellular space] <-> Glycine betaine [cytosol] + H+ [cytosol] | several | - | - | -
Hexadecanoate transport via proton symport | H+ [periplasm] + Hexadecanoate (n-C16:0) [periplasm] -> H+ [cytosol] + Hexadecanoate (n-C16:0) [cytosol] | several | - | WP_048569534.1 | -
L histidine reversible transport via proton symport | H+ [extracellular space] + L-Histidine [extracellular space] <-> H+ [cytosol] + L-Histidine [cytosol] | several | - | WP_048571184.1 | -
Indoleacetaldehyde transport  extracellular | Indole 3 acetaldehyde [cytosol] <-> Indole 3 acetaldehyde [extracellular space] | several | - | - | -
L isoleucine reversible transport via proton symport | H+ [extracellular space] + L-Isoleucine [extracellular space] <-> H+ [cytosol] + L-Isoleucine [cytosol] | several | - | WP_048571477.1 | -
Inosine transport in via proton symport | H+ [extracellular space] + Inosine [extracellular space] -> H+ [cytosol] + Inosine [cytosol] | several | - | WP_048570299.1 | -
Potassium ABC transporter | ATP [cytosol] + H2O [cytosol] + Potassium [extracellular space] -> ADP [cytosol] + H+ [cytosol] + Potassium [cytosol] + Phosphate [cytosol] | several | 3.6.3.12 | WP_048569577.1 and WP_048569578.1 and WP_048569579.1 | -
Cysteate transport via ABC system | ATP [cytosol] + H2O [cytosol] + L-Cysteate [extracellular space] -> ADP [cytosol] + H+ [cytosol] + Phosphate [cytosol] + L-Cysteate [cytosol] | several | - | WP_048570057.1 and WP_048570058.1 and WP_048571531.1 | -
L leucine reversible transport via proton symport | H+ [extracellular space] + L-Leucine [extracellular space] <-> H+ [cytosol] + L-Leucine [cytosol] | several | - | WP_048571477.1 | -
Malate HNa lactate antiporter | L-Lactate [cytosol] + Sodium [cytosol] + 2 H+ [extracellular space] + L-Malate [extracellular space] -> 2 H+ [cytosol] + L-Malate [cytosol] + L-Lactate [extracellular space] + Sodium [extracellular space] | several | - | WP_048569946.1 | -
L-methionine transport via ABC system | ATP [cytosol] + H2O [cytosol] + L-Methionine [extracellular space] -> ADP [cytosol] + H+ [cytosol] + L-Methionine [cytosol] + Phosphate [cytosol] | several | - | WP_048570043.1 and WP_048571645.1 and WP_082141828.1 | -
L methionine R oxide transport via ABC system | ATP [cytosol] + H2O [cytosol] + L methionine R oxide [extracellular space] -> ADP [cytosol] + H+ [cytosol] + Phosphate [cytosol] + L methionine R oxide [cytosol] | several | - | WP_048570043.1 and WP_048571645.1 and WP_082141828.1 | -
Magnesium transport via ABC system | ATP [cytosol] + H2O [cytosol] + Magnesium [extracellular space] -> ADP [cytosol] + H+ [cytosol] + Magnesium [cytosol] + Phosphate [cytosol] | several | 3.6.3.2 | WP_048569178.1 | -
Magnesium transport in/out via permease (no H+) | Magnesium [extracellular space] -> Magnesium [cytosol] | several | - | WP_048569464.1 | -
Molybdate transport via ABC system | ATP [cytosol] + H2O [cytosol] + Molybdate [extracellular space] -> ADP [cytosol] + H+ [cytosol] + Molybdate [cytosol] + Phosphate [cytosol] | several | 3.6.3.29 | (WP_048569955.1 and WP_048569956.1 and WP_082141707.1) or (WP_048569954.1 and WP_048569955.1 and WP_048569956.1 and WP_082141707.1) | -
Sodium proton antiporter (H:NA is 2) | Sodium [cytosol] + 2 H+ [extracellular space] -> 2 H+ [cytosol] + Sodium [extracellular space] | several | - | WP_048569946.1 and WP_048570294.1 | -
Nickel transport via ABC system | ATP [cytosol] + H2O [cytosol] + Nickel [extracellular space] -> ADP [cytosol] + H+ [cytosol] + Nickel [cytosol] + Phosphate [cytosol] | several | 3.6.3.24 | - | -
O-antigen unit (O5) translocase | H+ [periplasm] + Undecaprenyl diphosphate galactose-rhamnose-mannose-abequose-acetyl [cytosol] -> H+ [cytosol] + Undecaprenyl diphosphate galactose-rhamnose-mannose-abequose-acetyl [periplasm] | several | - | - | -
O-antigen unit (O5) translocase | Undecaprenyl diphosphate galactose-rhamnose-mannose-abequose-acetyl [periplasm] -> Undecaprenyl diphosphate galactose-rhamnose-mannose-abequose-acetyl [extracellular space] | several | - | - | -
Octadecanoate transport via proton symport | H+ [periplasm] + Octadecanoate (n-C18:0) [periplasm] -> H+ [cytosol] + Octadecanoate (n-C18:0) [cytosol] | several | - | - | -
Octadecenoate transport via proton symport | H+ [periplasm] + Octadecenoate (n-C18:1) [periplasm] -> H+ [cytosol] + Octadecenoate (n-C18:1) [cytosol] | several | - | - | -
Phosphate transport via ABC system | ATP [cytosol] + H2O [cytosol] + Phosphate [extracellular space] -> ADP [cytosol] + H+ [cytosol] + 2 Phosphate [cytosol] | several | 3.6.3.27 | WP_048570863.1 | -
L-proline transport via ABC system | ATP [cytosol] + H2O [cytosol] + L-Proline [extracellular space] -> ADP [cytosol] + H+ [cytosol] + Phosphate [cytosol] + L-Proline [cytosol] | several | - | WP_053083246.1 and WP_082141678.1 | -
Raffinose transport in via proton symport | H+ [extracellular space] + Raffinose [extracellular space] -> H+ [cytosol] + Raffinose [cytosol] | several | - | - | -
Riboflavin transport in via proton symport | H+ [extracellular space] + Riboflavin [extracellular space] -> H+ [cytosol] + Riboflavin [cytosol] | several | - | WP_048569210.1 | -
L serine reversible transport via proton symport | H+ [extracellular space] + L-Serine [extracellular space] <-> H+ [cytosol] + L-Serine [cytosol] | several | - | WP_048570448.1 | -
Sulfate transport in via proton symport | H+ [extracellular space] + Sulfate [extracellular space] -> H+ [cytosol] + Sulfate [cytosol] | several | - | WP_048569915.1 or WP_048571045.1 | -
Sulfur diffusion | Sulfur [extracellular space] <-> Sulfur [cytosol] | several | - | none (spontaneous) | -
Succinate efflux via proton symport | H+ [cytosol] + Succinate [cytosol] -> H+ [extracellular space] + Succinate [extracellular space] | several | - | WP_082141817.1 | -
Taurine transport via ABC system | ATP [cytosol] + H2O [cytosol] + Taurine [extracellular space] -> ADP [cytosol] + H+ [cytosol] + Phosphate [cytosol] + Taurine [cytosol] | several | 3.6.3.36 | (WP_048570057.1 and WP_048570058.1 and WP_048571531.1) or (WP_048570471.1 and WP_048570472.1 and WP_048570473.1) | -
L threonine reversible transport via proton symport | H+ [extracellular space] + L-Threonine [extracellular space] <-> H+ [cytosol] + L-Threonine [cytosol] | several | - | WP_048570259.1 | -
L tryptophan reversible transport via proton symport | H+ [extracellular space] + L-Tryptophan [extracellular space] <-> H+ [cytosol] + L-Tryptophan [cytosol] | several | - | WP_048570710.1 | -
Tetradecanoate transport via proton symport | H+ [periplasm] + Tetradecanoate (n-C14:0) [periplasm] -> H+ [cytosol] + Tetradecanoate (n-C14:0) [cytosol] | several | - | - | -
Uracil transport in via proton symport | H+ [extracellular space] + Uracil [extracellular space] -> H+ [cytosol] + Uracil [cytosol] | several | - | WP_048570877.1 | -
Urate permease | H+ [extracellular space] + Urate [extracellular space] <-> H+ [cytosol] + Urate [cytosol] | several | - | WP_048570253.1 or WP_048570834.1 | -
L valine reversible transport via proton symport | H+ [extracellular space] + L-Valine [extracellular space] <-> H+ [cytosol] + L-Valine [cytosol] | several | - | WP_048571477.1 | -
Xanthine transport in via proton symport | H+ [extracellular space] + Xanthine [extracellular space] -> H+ [cytosol] + Xanthine [cytosol] | several | - | WP_048570217.1 or WP_048570218.1 or WP_048570253.1 | -
Cobalt transport via ABC system | ATP [cytosol] + H2O [cytosol] + Co2+ [extracellular space] -> ADP [cytosol] + Co2+ [cytosol] + H+ [cytosol] + Phosphate [cytosol] | several | - | (WP_048570649.1 and WP_048570650.1) or (WP_048570483.1 and WP_048570484.1 and WP_048570669.1) or (WP_048571576.1 and WP_048571577.1 and WP_048571578.1) | -
Cobalt (Co+2) transport via diffusion (extracellular to cytoplasm) | Co2+ [cytosol] <-> Co2+ [extracellular space] | several | - | - | -
D-ribose transport via ABC system | ATP [cytosol] + H2O [cytosol] + D-Ribose [extracellular space] -> ADP [cytosol] + H+ [cytosol] + Phosphate [cytosol] + D-Ribose [cytosol] | several | 3.6.3.17 | (WP_048569152.1 and WP_048569969.1 and WP_048569970.1 and WP_048569989.1) or (WP_048569152.1 and WP_048569969.1 and WP_048569989.1 and WP_048571442.1) | -
D ribose transport out via ABC system | ATP [cytosol] + H2O [cytosol] + D-Ribose [cytosol] -> ADP [cytosol] + H+ [cytosol] + Phosphate [cytosol] + D-Ribose [extracellular space] | several | - | WP_048569152.1 and WP_048569969.1 and WP_048569989.1 and WP_048571442.1 | -

Subsystem: Transport